# Azi2
Organism: Rattus norvegicus (translated from human by orthology)
Identifier: F1LQL4

Regulation collected from pathway and interaction resources:
1. A6IH00 activates Azi2 [CancerCellMap, HINT, HPRD, InnateDB, IntAct, PhosphoPoint, SPIKE, Wang; PMID 14560022, 14743216, 19820708, 21903422, 21931555, 27620379, 29251827, 32707033, 17145710]
2. A6IC17 acts on Azi2 [CancerCellMap, HINT, HPRD, InnateDB, PhosphoPoint; PMID 14560022, 21931555]
3. Signalling regulators without a cited paper, each activates Azi2: Jun, Nfkb1 [KEGG]
4. A0A0G2JSI8 regulates transcription of Azi2 [HTRIdb; PMID 20610535]
5. Foxp3 regulates transcription of Azi2 [HTRIdb; PMID 20554955]
6. Transcription factors without a cited paper, each regulates transcription of Azi2: Ets1 [KEGG, PAZAR, DoRothEA confidence D]
7. Binding partners, no direction known: A0A0G2JUH9 [HINT, InnateDB; PMID 21903422, 30459273, 33961781, 19820708]; Apba3 [HINT, InnateDB; PMID 21903422, 33961781]; Cebpb [KEGG]; Fos [KEGG]; Irf5 [KEGG]; Jun [KEGG]; Myc [KEGG]; Nfkb1 [KEGG]